# Tyrosine metabolism - Fusobacterium necrophorum subsp. funduliforme
KEGG pathway fnf00350
Organism: Fusobacterium necrophorum subsp. funduliforme (Prokaryotes > Bacteria > Fusobacteriota > Fusobacterium)
Genes are placed on KEGG's reference pathway by orthology. The organism may not use every step.
Class: Metabolism > Amino acid metabolism

Reactions
* L-Tyrosine <=> 3-(4-Hydroxyphenyl)pyruvate. L-Tyrosine + 2-Oxoglutarate <=> 3-(4-Hydroxyphenyl)pyruvate + L-Glutamate (R00734, EC 2.6.1.1). Catalysed by aspartate aminotransferase: BSQ88_03345.
* L-Tyrosine <=> Phenol. L-Tyrosine + H2O <=> Phenol + Pyruvate + Ammonia (R00728, EC 4.1.99.2). Catalysed by tyrosine phenol-lyase: BSQ88_03445.
